Lipid metabolism > lipid degradation > phospholipase activities > phospholipase D activities > phospholipase D (PLD-alpha)
Helianthus annuus, MapMan bin assignment (PLAZA 5.0)

Identifier: 5.7.2.4.1
Parent bin: Lipid metabolism > lipid degradation > phospholipase activities > phospholipase D activities

Genes assigned to this bin (5):
HanXRQChr04g0096851 HanXRQChr06g0169211 HanXRQChr10g0302351 HanXRQChr11g0353611 HanXRQChr12g0356271
